One subsystem of Gut microbiome atlas model msp_0077, a genome-scale metabolic model of unclassified Lachnospiraceae (metagenomic species pangenome msp_0077): 18 reactions.
The model file names no subsystems; reactions are grouped by the subsystem or pathway that their identifiers have in BiGG, VMH, KEGG or MetaCyc, so a group may be only a fragment of its pathway.

reaction | equation | compartment | EC | gene rule | PMID
D-Glucitol:NAD+ 2-oxidoreductase | NAD + Sorbitol <=> NADH + H+ + D-Fructose | cytosol | 1.1.1.14, 1.1.1.15 | - | -
Protein-N(pai)-phosphohistidine:sugar N(pai)-phosphotransferase | H+ + D-Fructose + Protein N-pros-phosphohistidine => D-fructose-1-phosphate + Protein histidine | cytosol | 2.7.1.69 | - | -
ATP:D-fructose-1-phosphate 6-phosphotransferase | ATP + D-fructose-1-phosphate => ADP + D-fructose-1,6-bisphosphate | cytosol | 2.7.1.56 | - | -
D-Fructose 1-phosphate D-glyceraldehyde-3-phosphate-lyase | D-fructose-1-phosphate => Glycerone-phosphate + D-Glyceraldehyde | cytosol | 4.1.2.13 | - | -
L-Fuculose-1-phosphate lactaldehyde-lyase | L-Fuculose1-phosphate <=> Glycerone-phosphate + L-Lactaldehyde | cytosol | 4.1.2.17 | - | -
L-Rhamnulose-1-phosphate lactaldehyde-lyase | L-Rhamnulose 1-phosphate <=> Glycerone-phosphate + L-Lactaldehyde | cytosol | 4.1.2.19 | - | -
D-Sorbitol:(acceptor) 1-oxidoreductase | FAD + Sorbitol <=> L-Sorbose + FADH2 | cytosol | 1.1.99.21 | - | -
ATP:6-deoxy-L-galactose 1-phosphotransferase | ATP + L-Fucose <=> ADP + L-Fucose 1-phosphate | cytosol | 2.7.1.52 | - | -
GTP:L-fucose-1-phosphate guanylyltransferase | GTP + L-Fucose 1-phosphate <=> PPi + GDP-L-fucose | cytosol | 2.7.7.30 | - | -
rxn02313 | NADPH + H+ + L-Sorbose 1P => NADP + Sorbitol 6-phosphate | cytosol | 1.1.1.- | - | -
Protein-N(pai)-phosphohistidine:sugar N(pai)-phosphotransferase | H+ + D-Mannose + Protein N-pros-phosphohistidine => D-mannose-6-phosphate + Protein histidine | cytosol | 2.7.1.69 | - | -
D-Mannose 6-phosphate 1,6-phosphomutase | D-mannose-6-phosphate <=> D-Mannose1-phosphate | cytosol | 5.4.2.8 | - | -
GTP:alpha-D-mannose-1-phosphate guanylyltransferase | GTP + D-Mannose1-phosphate <=> PPi + GDP-mannose | cytosol | 2.7.7.13 | - | -
GDPmannose 4,6-hydro-lyase | GDP-mannose => H2O + GDP-4-dehydro-D-rhamnose | cytosol | 4.2.1.47 | - | -
GDP-6-deoxy-D-mannose:NAD+ 4-oxidoreductase | NADH + H+ + GDP-4-dehydro-D-rhamnose => NAD + GDP-D-rhamnose | cytosol | 1.1.1.187, 1.1.1.281 | - | -
GDP-6-deoxy-D-mannose:NADP+ 4-oxidoreductase | NADP + GDP-D-rhamnose <=> NADPH + H+ + GDP-4-dehydro-D-rhamnose | cytosol | 1.1.1.187, 1.1.1.281 | - | -
GDP-L-fucose:NADP+ 4-oxidoreductase (3,5-epimerizing) | NADPH + H+ + GDP-4-dehydro-D-rhamnose => NADP + GDP-L-fucose | cytosol | 1.1.1.271 | - | -
Protein-N(pai)-phosphohistidine:sugar N(pai)-phosphotransferase | H+ + D-Mannitol + Protein N-pros-phosphohistidine => D-mannitol-1-phosphate + Protein histidine | cytosol | 2.7.1.69 | - | -

Subsystem: Fructose and mannose metabolism